Cell cycle organisation > DNA replication > elongation > DNA-tracking platform > PCNA sliding clamp loader complex > component RFC5
Cenchrus purpureus, MapMan bin assignment (PLAZA 5.0)

Identifier: 13.2.3.4.2.5
Parent bin: Cell cycle organisation > DNA replication > elongation > DNA-tracking platform > PCNA sliding clamp loader complex

Genes assigned to this bin (3):
- GWHGAORA025449
- GWHGAORA060969
- GWHGAORA060908
